Removal of superoxide radicals

Organism: Arabidopsis lyrata
Source: Plant Reactome R-ALY-1119403

Inferred computationally, by protein orthology, from the curated rice pathway; names of forms and residue numbers follow that pathway's proteins.

Parent pathway: Reactive oxygen species (ROS) homeostasis

Steps, following the curated links (steps without a link are placed after those that make their inputs):

Reaction 1: Superoxide dismutase cytosol
Inputs: H+ + O2.-
Outputs: O2 + H2O2
Location: cytosol
Catalysed by: LOC9328537, superoxide dismutase copper chaperone activity
Where:
  O2.- = superoxide
Follows, from another pathway: RBOHs generate superoxide from oxygen in plasma membrane (in Generation of superoxide radicals)
Leads to: step 2

Reaction 2: Catalase cytosol
Inputs: 2 H2O2
Outputs: H2O + O2
Location: cytosol
Catalysed by: catalase cytosol
Where:
  catalase cytosol = any of LOC9318697, Homologues of OsAPx4 - Peroxisomal Ascorbate Peroxidase encoding gene 5,8,9 (LOC_OS08G43560.1)
  Homologues of OsAPx4 - Peroxisomal Ascorbate Peroxidase encoding gene 5,8,9 (LOC_OS08G43560.1) = any of LOC9322135, LOC9322136

Reaction 3: Superoxide dismutase mt
Inputs: H+ + O2.-
Outputs: O2 + H2O2
Location: mitochondrial matrix
Catalysed by: fgenesh2_kg.3__1134__AT3G10920.1 [mitochondrion]
Follows, from another pathway: RBOHs generate superoxide from oxygen during respiration in the mitochondria (in Generation of superoxide radicals)

Reaction 4: Superoxide dismutase plastid
Inputs: 2 H+ [plastid stroma] + O2.- [plastid stroma]
Outputs: H2O2 [plastid stroma] + O2 [plastid]
Catalysed by: SOD/SODCC [plastid], superoxide dismutase activity (EC 1.15.1.1)
Where:
  SOD/SODCC = any of LOC9310191, LOC9317012, Homologues of superoxide dismutase
  Homologues of superoxide dismutase = any of LOC9303698, LOC9300172
Follows, from another pathway: RBOH generate superoxide from oxygen in plastid (in Generation of superoxide radicals)
Leads on, in another pathway, to: Removal of superoxide radicals

Reaction 5: peroxidase (oxidase) activity in extracellular matrix
Inputs: H2O2 + 2 phenolic donor
Outputs: 2 phenoxyl radical of a phenolic donor + 2 H2O
Location: extracellular region
Catalysed by: Homologues of OsPRX95, peroxidase activity (EC 1.11.1.7)
Where:
  phenoxyl radical of a phenolic donor = phenolic radical donor
  Homologues of OsPRX95 = any of OsPRX95 (LOC9318261), OsPRX95 (LOC9307722), OsPRX95 (LOC9309780)
Follows, from another pathway: peroxidase (ROS generating) activity in extracellular matrix (in Generation of superoxide radicals)

Genes (12): LOC9300172, LOC9303698, LOC9307722, LOC9309780, LOC9310191, LOC9317012, LOC9318261, LOC9318697, LOC9322135, LOC9322136, LOC9328537, fgenesh2_kg.3__1134__AT3G10920.1